Pathway: O-Antigen nucleotide sugar biosynthesis - Allofrancisella frigidaquae
KEGG pathway afri00541
Organism: Allofrancisella frigidaquae (Prokaryotes > Bacteria > other Gammaproteobacteria > Allofrancisella)
Projected from a reference pathway through KEGG orthologs, so not all of it need apply to this organism.
Only part of this genome's gene assignments is listed here.
Class: Metabolism > Glycan biosynthesis and metabolism

CMP-KDO biosynthesis, ribulose-5P => CMP-KDO (module M00063, complete in this genome):
(1) D-Ribulose 5-phosphate <=> D-Arabinose 5-phosphate. D-Arabinose 5-phosphate <=> D-Ribulose 5-phosphate (R01530, EC 5.3.1.13). Catalysed by arabinose-5-phosphate isomerase: E3E15_04725.
(2) D-Arabinose 5-phosphate => 3-Deoxy-D-manno-octulosonate 8-phosphate. 3-Deoxy-D-manno-octulosonate 8-phosphate + Orthophosphate <=> Phosphoenolpyruvate + D-Arabinose 5-phosphate + H2O (R03254, EC 2.5.1.55). Catalysed by 2-dehydro-3-deoxyphosphooctonate aldolase (KDO 8-P synthase): E3E15_05075.
(3) 3-Deoxy-D-manno-octulosonate 8-phosphate => 3-Deoxy-D-manno-octulosonate. 3-Deoxy-D-manno-octulosonate 8-phosphate + H2O <=> 3-Deoxy-D-manno-octulosonate + Orthophosphate (R03350, EC 3.1.3.45). Catalysed by 3-deoxy-D-manno-octulosonate 8-phosphate phosphatase (KDO 8-P phosphatase): E3E15_02700.
(4) 3-Deoxy-D-manno-octulosonate => CMP-3-deoxy-D-manno-octulosonate. CTP + 3-Deoxy-D-manno-octulosonate <=> Diphosphate + CMP-3-deoxy-D-manno-octulosonate (R03351, EC 2.7.7.38). Catalysed by 3-deoxy-manno-octulosonate cytidylyltransferase (CMP-KDO synthetase): kdsB (E3E15_04555).

GDP-L-Fuc biosynthesis, GDP-Man => GDP-L-Fuc (module M01016, complete in this genome):
(1) GDP-mannose => GDP-4-dehydro-6-deoxy-D-mannose. GDP-mannose <=> GDP-4-dehydro-6-deoxy-D-mannose + H2O (R00888, EC 4.2.1.47). Catalysed by GDPmannose 4,6-dehydratase: gmd (E3E15_05625).
(2) GDP-4-dehydro-6-deoxy-D-mannose => GDP-L-fucose. GDP-L-fucose + NADP+ <=> GDP-4-dehydro-6-deoxy-D-mannose + NADPH + H+ (R05692, EC 1.1.1.271). Catalysed by GDP-L-fucose synthase: E3E15_05620.

CDP-Tyv biosynthesis, Glc-1P => CDP-Par => CDP-Tyv (module M01029, partly present):
(1) D-Glucose 1-phosphate <=> CDP-glucose. CTP + D-Glucose 1-phosphate <=> Diphosphate + CDP-glucose (R00956, EC 2.7.7.33). Catalysed by glucose-1-phosphate cytidylyltransferase: rfbF (E3E15_05615).
(2) CDP-glucose => CDP-4-dehydro-6-deoxy-D-glucose. CDP-glucose <=> CDP-4-dehydro-6-deoxy-D-glucose + H2O (R02426, EC 4.2.1.45). Catalysed by CDP-glucose 4,6-dehydratase: rfbG (E3E15_05610).
(3) CDP-4-dehydro-6-deoxy-D-glucose => CDP-4-dehydro-3,6-dideoxy-D-glucose. CDP-4-dehydro-3,6-dideoxy-D-glucose + NAD+ + H2O <=> CDP-4-dehydro-6-deoxy-D-glucose + NADH + H+ (R03391, EC 1.17.1.1). Catalysed by CDP-4-dehydro-6-deoxyglucose reductase, E1: E3E15_05605. Alternatively: CDP-4-dehydro-3,6-dideoxy-D-glucose + NADP+ + H2O <=> CDP-4-dehydro-6-deoxy-D-glucose + NADPH + H+ (R03392, EC 1.17.1.1). Catalysed by CDP-4-dehydro-6-deoxyglucose reductase, E1: E3E15_05605.
(4) CDP-4-dehydro-3,6-dideoxy-D-glucose => CDP-3,6-dideoxy-D-glucose. CDP-3,6-dideoxy-D-glucose + NADP+ <=> CDP-4-dehydro-3,6-dideoxy-D-glucose + NADPH + H+ (R04265, EC 1.1.1.342). Catalysed by CDP-paratose synthetase: E3E15_05600.
(5) CDP-3,6-dideoxy-D-glucose <=> CDP-3,6-dideoxy-D-mannose (R04266, EC 5.1.3.10). Catalysed by CDP-paratose 2-epimerase: E3E15_05595.

UDP-L-FucNAc biosynthesis, UDP-GlcNAc => UDP-L-FucNAc (module M00923, partly present):
(1) UDP-N-acetyl-alpha-D-glucosamine => UDP-2-acetamido-2,6-dideoxy-beta-L-arabino-hexos-4-ulose. UDP-N-acetyl-alpha-D-glucosamine <=> UDP-2-acetamido-2,6-dideoxy-beta-L-arabino-hexos-4-ulose + H2O (R09697, EC 4.2.1.115). Catalysed by UDP-N-acetylglucosamine 4,6-dehydratase: E3E15_05655.
(2) UDP-2-acetamido-2,6-dideoxy-beta-L-arabino-hexos-4-ulose => UDP-2-acetamido-2,6-dideoxy-beta-L-lyxo-4-hexulose. Reaction R12553.
(3) UDP-2-acetamido-2,6-dideoxy-beta-L-lyxo-4-hexulose => UDP-2-acetamido-2,6-dideoxy-beta-L-talose. Reaction R12552.
(4) UDP-2-acetamido-2,6-dideoxy-beta-L-talose <=> UDP-N-acetyl-beta-L-fucosamine (R10676, EC 5.1.3.28). Catalysed by UDP-N-acetyl-L-fucosamine synthase: E3E15_05640.

Further reactions:
  UDP-N-acetyl-alpha-D-glucosamine => UDP-2-acetamido-4-dehydro-2,6-dideoxyglucose. UDP-N-acetyl-alpha-D-glucosamine <=> UDP-2-acetamido-4-dehydro-2,6-dideoxyglucose + H2O (R10266, EC 4.2.1.135). Catalysed by UDP-N-acetylglucosamine 4,6-dehydratase: E3E15_05695.
  Sedoheptulose 7-phosphate <=> D-glycero-beta-D-manno-Heptose 7-phosphate (R05645, EC 5.3.1.28). Catalysed by D-sedoheptulose 7-phosphate isomerase: E3E15_00370.
  dTDP-4-dehydro-beta-L-rhamnose => dTDP-L-rhamnose. dTDP-L-rhamnose + NADP+ <=> dTDP-4-dehydro-beta-L-rhamnose + NADPH + H+ (R02777, EC 1.1.1.133). Catalysed by dTDP-4-dehydrorhamnose reductase: E3E15_05645.
  Sedoheptulose 7-phosphate <=> D-glycero-alpha-D-manno-Heptose 7-phosphate (R09769, EC 5.3.1.28). Catalysed by D-sedoheptulose 7-phosphate isomerase: E3E15_00370.
  D-Mannose 1-phosphate <=> GDP-mannose. GTP + D-Mannose 1-phosphate <=> Diphosphate + GDP-mannose (R00885, EC 2.7.7.13). Catalysed by mannose-1-phosphate guanylyltransferase: E3E15_05570.
  D-Glucose 1-phosphate <=> UDP-glucose. UTP + D-Glucose 1-phosphate <=> Diphosphate + UDP-glucose (R00289, EC 2.7.7.9). Catalysed by UTP--glucose-1-phosphate uridylyltransferase: galU (E3E15_04585).
  N-Acetyl-alpha-D-glucosamine 1-phosphate => UDP-N-acetyl-alpha-D-glucosamine. UTP + N-Acetyl-alpha-D-glucosamine 1-phosphate <=> Diphosphate + UDP-N-acetyl-alpha-D-glucosamine (R00416, EC 2.7.7.23). Catalysed by bifunctional UDP-N-acetylglucosamine pyrophosphorylase / glucosamine-1-phosphate N-acetyltransferase: glmU (E3E15_01680).

Modules complete in this genome:
  CMP-KDO biosynthesis, ribulose-5P => CMP-KDO (M00063)
  GDP-L-Fuc biosynthesis, GDP-Man => GDP-L-Fuc (M01016)
